Organism: Ferroglobus placidus DSM 10642, genome GCF_000025505.1 (Euryarchaeota); 11 of 12 orthologous groups of one pathway present.

- ModA, ABC-type molybdate transport system, periplasmic component (COG0725): FERP_RS00595 (WP_012964655.1, 272 aa)
- ModB, ABC-type molybdate transport system, permease component (COG4149): FERP_RS00585 (WP_012964653.1, 243 aa)
- MoaA, GTP 3',8-cyclase MoaA (COG2896; EC 4.1.99.22): FERP_RS01715 (WP_012964865.1, 335 aa), FERP_RS08105 (WP_012966114.1, 293 aa)
  GTP + AH2 + S-adenosyl-L-methionine = (8S)-3',8-cyclo-7,8-dihydroguanosine 5'-triphosphate + 5'-deoxyadenosine + L-methionine + A + H(+)
- MoaC, Molybdenum cofactor biosynthesis enzyme MoaC (COG0315; EC 4.6.1.17): FERP_RS08845 (WP_012966247.1, 155 aa)
  (8S)-3',8-cyclo-7,8-dihydroguanosine 5'-triphosphate = cyclic pyranopterin phosphate + diphosphate
- MoaE, Molybdopterin synthase catalytic subunit MoaE (COG0314; EC 2.8.1.12): FERP_RS11420 (WP_012966743.1, 222 aa)
  2 [molybdopterin-synthase sulfur-carrier protein]-C-terminal-Gly-aminoethanethioate + cyclic pyranopterin phosphate + H2O = molybdopterin + 2 [molybdopterin-synthase sulfur-carrier protein]-C-terminal Gly-Gly + 2 H(+)
- MoaD, Molybdopterin synthase sulfur carrier subunit MoaD (COG1977; EC 2.8.1.12): FERP_RS09795 (WP_012966425.1, 467 aa), FERP_RS10565 (WP_012966574.1, 91 aa), FERP_RS11080 (WP_012966676.1, 89 aa), FERP_RS11680 (WP_012966793.1, 98 aa), FERP_RS12995 (WP_012965726.1, 317 aa)
  2 [molybdopterin-synthase sulfur-carrier protein]-C-terminal-Gly-aminoethanethioate + cyclic pyranopterin phosphate + H2O = molybdopterin + 2 [molybdopterin-synthase sulfur-carrier protein]-C-terminal Gly-Gly + 2 H(+)
- MobA, Molybdopterin-guanine dinucleotide biosynthesis protein A (COG0746; EC 2.7.7.77): FERP_RS08100 (WP_012966113.1, 200 aa)
  Mo-molybdopterin + GTP + H(+) = Mo-molybdopterin guanine dinucleotide + diphosphate
- MobB, Molybdopterin-guanine dinucleotide biosynthesis adapter protein (COG1763): FERP_RS04570 (WP_012965424.1, 158 aa)
- ThiF, Molybdopterin biosynthesis adenylyltransferase (COG0476; EC 2.7.7.80): FERP_RS11075 (WP_012966675.1, 263 aa)
  [molybdopterin-synthase sulfur-carrier protein]-C-terminal Gly-Gly + ATP + H(+) = [molybdopterin-synthase sulfur-carrier protein]-C-terminal Gly-Gly-AMP + diphosphate
- MoeA, Molybdopterin Mo-transferase (COG0303; EC 2.10.1.1): FERP_RS03750 (WP_012965265.1, 534 aa), FERP_RS09795 (WP_012966425.1, 467 aa)
  adenylyl-molybdopterin + molybdate = Mo-molybdopterin + AMP + H(+)
- MoaB, Molybdopterin adenylyltransferase MoaB/MogA (COG0521; EC 2.7.7.75): FERP_RS06515 (WP_012965808.1, 167 aa)
  molybdopterin + ATP + H(+) = adenylyl-molybdopterin + diphosphate
Not found in this genome: ModC (COG4148)

Pathway or system: Molybdopterin biosynthesis.
